Organism: Coffea canephora
Source: MapMan bin assignment (PLAZA 5.0)

Genes assigned to this bin (1):
- Cc06_g12600

MapMan bin: External stimuli response > pathogen > defense mechanisms > systemic acquired resistance (SAR) > pipecolic acid metabolism > pipecolate N-hydroxylase (FMO1)
Identifier: 26.9.3.1.5.3
Parent bin: External stimuli response > pathogen > defense mechanisms > systemic acquired resistance (SAR) > pipecolic acid metabolism
